Lipoprotein biosynthesis (signal peptide cleavage) in Arcobacter nitrofigilis DSM 7299

Class: Protein modification. Proteins placed by automatic annotation (unreviewed entries).

Other members. Genes: lspA (Arnit_0300, D5V504)
